Pathway: Carbon fixation pathways in prokaryotes - Flavobacterium dauae
KEGG pathway fda00720
Organism: Flavobacterium dauae (Prokaryotes > Bacteria > Bacteroidota > Flavobacterium)
Projected from a reference pathway through KEGG orthologs, so not all of it need apply to this organism.
Class: Metabolism > Energy metabolism

Carbon fixation is an important pathway for autotrophs living in various environments. Plants and cyanobacteria fix CO2 as organic compounds using solar energy mainly by the reductive pentose phosphate cycle (also called Calvin cycle, Calvin-Benson cycle, or Calvin-Benson-Bassham cycle). There are, at least, five additional carbon fixation pathways known to exist in autotrophic bacteria and archaea, which differ in reducing compounds, energy source, and oxygen sensitivity of enzymes. (i) The reductive citric acid cycle (Arnon-Buchanan cycle) is found in microaerophiles and anaerobes, such as green sulfur bacteria. In one complete turn of this cycle, four molecules of CO2 are fixed by the enzymes that are sensitive to oxygen, resulting in the production of one molecule of oxaloacetate, which is itself an intermediate of the cycle. (ii) The reductive acetyl-CoA pathway (Wood-Ljungdahl pathway) is found in strictly anaerobic bacteria and archaea (Proteobacteria, Planctomycetes, Spirochaetes, and Euryarchaeota), some of which are methane-forming. A bifunctional enzyme, carbon monoxide dehydrogenase/acetyl-CoA synthase, catalyzes the reactions from CO2 to CO and from CO2 to a methyl group, and then to generate acetyl-CoA. (iii) The 3-hydroxypropionate bicycle is found in some green non-sulphur bacteria of the family Chloroflexaceae. In one complete turn of this bicycle, three molecules of bicarbonate are converted into one molecule of pyruvate. In addition, this bicycle provides the secondary benefit of useful intermediates for biosynthesis: acetyl-CoA, glyoxylate, and succinyl-CoA. (iv) The hydroxypropionate-hydroxybutyrate cycle is found in aerobic Crenarchaeota, Acidianus, Metallosphaera, and Sulfolobales. Some of the intermediates and the carboxylation reactions are the same as in the 3-hydroxypropionate bicycle. One complete turn of this cycle generates two molecules of acetyl-CoA, one of which is reutilized in the the cycle and the other is removed for cell material biosynthesis. (v) The dicarboxylate-hydroxybutyrate cycle was named after its intermediates: succinate (a kind of dicarboxylate) and hydroxybutyrate. This cycle has been found only in Ignicoccus hospitals, a strictly anaerobic hyperthermophilic archaea. Recent genome study suggests that this cycle may exist in Desulfurococcales (to which Ignicoccus belongs) and Thermoproteales (a taxon close to the origin of archaea). The first half of the cycle, from acetyl-CoA to succinate-CoA, corresponds to the reductive citric acid cycle and the latter half of the cycle, from succinate-CoA to two molecules of acetyl-CoA, corresponds to the hydroxypropionate-hydroxybutyrate cycle.

Reactions
  Acetyl-CoA => Malonyl-CoA. ATP + Acetyl-CoA + HCO3- <=> ADP + Orthophosphate + Malonyl-CoA (R00742, EC 6.4.1.2). Catalysed by acetyl-CoA carboxylase, biotin carboxylase subunit: accC (NU10_01170), accC (NU10_10550); acetyl-CoA carboxylase carboxyl transferase subunit alpha: NU10_06235; acetyl-CoA carboxylase carboxyl transferase subunit beta: accD (NU10_09855); acetyl-CoA carboxylase biotin carboxyl carrier protein: accB (NU10_10545).
  (S)-Methylmalonyl-CoA => (R)-Methylmalonyl-CoA. (R)-Methylmalonyl-CoA <=> (S)-Methylmalonyl-CoA (R02765, EC 5.1.99.1). Catalysed by methylmalonyl-CoA/ethylmalonyl-CoA epimerase: mce (NU10_09645).
  (R)-Methylmalonyl-CoA <=> Succinyl-CoA (R00833, EC 5.4.99.2). Catalysed by methylmalonyl-CoA mutase: NU10_02945, scpA (NU10_02960).
  Succinate <=> Fumarate. Quinone + Succinate <=> Hydroquinone + Fumarate (R02164, EC 1.3.5.1). Catalysed by succinate dehydrogenase flavoprotein subunit: NU10_01620; succinate dehydrogenase iron-sulfur subunit: NU10_01625; succinate dehydrogenase cytochrome b subunit: NU10_01615.
  Fumarate <=> (S)-Malate. (S)-Malate <=> Fumarate + H2O (R01082, EC 4.2.1.2). Catalysed by fumarate hydratase, class I: NU10_10380; fumarate hydratase, class II: fumC (NU10_08120).
  Acetoacetyl-CoA => Acetyl-CoA. 2 Acetyl-CoA <=> CoA + Acetoacetyl-CoA (R00238, EC 2.3.1.9). Catalysed by acetyl-CoA C-acetyltransferase: NU10_08090.
  Succinate => Succinyl-CoA. ATP + Succinate + CoA <=> ADP + Orthophosphate + Succinyl-CoA (R00405, EC 6.2.1.5). Catalysed by succinyl-CoA synthetase alpha subunit: sucD (NU10_05765); succinyl-CoA synthetase beta subunit: sucC (NU10_05885).
  2-Oxoglutarate => Isocitrate. Isocitrate + NADP+ <=> 2-Oxoglutarate + CO2 + NADPH + H+ (R00267, EC 1.1.1.42). Catalysed by isocitrate dehydrogenase: NU10_03250.
  Isocitrate => cis-Aconitate. Isocitrate <=> cis-Aconitate + H2O (R01900, EC 4.2.1.3). Catalysed by aconitate hydratase: NU10_06160; aconitate hydratase 2 / 2-methylisocitrate dehydratase: NU10_06170.
  cis-Aconitate => Citrate. Citrate <=> cis-Aconitate + H2O (R01325, EC 4.2.1.3). Catalysed by aconitate hydratase: NU10_06160; aconitate hydratase 2 / 2-methylisocitrate dehydratase: NU10_06170.
  10-Formyltetrahydrofolate => 5,10-Methenyltetrahydrofolate. 5,10-Methenyltetrahydrofolate + H2O <=> 10-Formyltetrahydrofolate + H+ (R01655, EC 3.5.4.9). Catalysed by methylenetetrahydrofolate dehydrogenase (NADP+) / methenyltetrahydrofolate cyclohydrolase: NU10_09205.
  5,10-Methenyltetrahydrofolate => 5,10-Methylenetetrahydrofolate. 5,10-Methylenetetrahydrofolate + NADP+ <=> 5,10-Methenyltetrahydrofolate + NADPH (R01220, EC 1.5.1.5). Catalysed by methylenetetrahydrofolate dehydrogenase (NADP+) / methenyltetrahydrofolate cyclohydrolase: NU10_09205.
  5,10-Methylenetetrahydrofolate => 5-Methyltetrahydrofolate. 5-Methyltetrahydrofolate + NAD+ <=> 5,10-Methylenetetrahydrofolate + NADH + H+ (R07168, EC 1.5.1.54). Catalysed by methylenetetrahydrofolate reductase (NADH): metF (NU10_10215).
  Acetate => Acetyl-CoA. ATP + Acetate + CoA <=> AMP + Diphosphate + Acetyl-CoA (R00235, EC 6.2.1.1). Catalysed by acetyl-CoA synthetase: acs (NU10_08910).
